Photosynthesis > calvin cycle > ribulose-1,5-bisphosphat carboxylase/oxygenase (RuBisCo) activity > RuBisCo assembly > assembly factor (BSD2)
Chenopodium quinoa, MapMan bin assignment (MapMan store resource 546)

Identifier: 1.2.1.2.7
Parent bin: Photosynthesis > calvin cycle > ribulose-1,5-bisphosphat carboxylase/oxygenase (RuBisCo) activity > RuBisCo assembly

Genes assigned to this bin (2):
- aur62013357-ra
- aur62011130-ra
